Glycerophospholipid metabolism - Lytechinus pictus (painted urchin)
KEGG pathway lpic00564
Organism: Lytechinus pictus (painted urchin) (Eukaryotes > Animals > other Deuterostomes > Echinoderms)
Projected from a reference pathway through KEGG orthologs, so not all of it need apply to this organism.
Class: Metabolism > Lipid metabolism

Phosphatidylcholine (PC) biosynthesis, choline => PC (module M00090, complete in this genome)
Step 1: Choline => Choline phosphate. ATP + Choline <=> ADP + Choline phosphate (R01021, EC 2.7.1.32). Catalysed by choline/ethanolamine kinase: 129268503.
Step 2: Choline phosphate => CDP-choline. CTP + Choline phosphate <=> Diphosphate + CDP-choline (R01890, EC 2.7.7.15). Catalysed by choline-phosphate cytidylyltransferase: 129279359.
Step 3: CDP-choline => Phosphatidylcholine. CDP-choline + 1,2-Diacyl-sn-glycerol <=> CMP + Phosphatidylcholine (R01321, EC 2.7.8.2). Catalysed by choline/ethanolamine phosphotransferase: 129268194, 129268201.

Phosphatidylcholine (PC) biosynthesis, PE => PC (module M00091, complete in this genome)
Step 1: Phosphatidylethanolamine => Phosphatidyl-N-methylethanolamine. S-Adenosyl-L-methionine + Phosphatidylethanolamine <=> S-Adenosyl-L-homocysteine + Phosphatidyl-N-methylethanolamine (R02056, EC 2.1.1.17). Catalysed by phosphatidylethanolamine/phosphatidyl-N-methylethanolamine N-methyltransferase: 129255391, 129256789.
Step 2: Phosphatidyl-N-methylethanolamine => Phosphatidyl-N-dimethylethanolamine. S-Adenosyl-L-methionine + Phosphatidyl-N-methylethanolamine <=> S-Adenosyl-L-homocysteine + Phosphatidyl-N-dimethylethanolamine (R03424, EC 2.1.1.71). Catalysed by phosphatidylethanolamine/phosphatidyl-N-methylethanolamine N-methyltransferase: 129255391, 129256789.
Step 3: Phosphatidyl-N-dimethylethanolamine => Phosphatidylcholine. S-Adenosyl-L-methionine + Phosphatidyl-N-dimethylethanolamine <=> S-Adenosyl-L-homocysteine + Phosphatidylcholine (R01320, EC 2.1.1.71). Catalysed by phosphatidylethanolamine/phosphatidyl-N-methylethanolamine N-methyltransferase: 129255391, 129256789.

Phosphatidylethanolamine (PE) biosynthesis, ethanolamine => PE (module M00092, complete in this genome)
Step 1: Ethanolamine => Ethanolamine phosphate. ATP + Ethanolamine <=> ADP + Ethanolamine phosphate (R01468, EC 2.7.1.82). Catalysed by ethanolamine kinase: 129268429, 129268433; choline/ethanolamine kinase: 129268503.
Step 2: Ethanolamine phosphate => CDP-ethanolamine. CTP + Ethanolamine phosphate <=> Diphosphate + CDP-ethanolamine (R02038, EC 2.7.7.14). Catalysed by ethanolamine-phosphate cytidylyltransferase: 129269511, 129269518.
Step 3: CDP-ethanolamine => Phosphatidylethanolamine. CDP-ethanolamine + 1,2-Diacyl-sn-glycerol <=> CMP + Phosphatidylethanolamine (R02057, EC 2.7.8.1). Catalysed by ethanolaminephosphotransferase: 129280755, 129281234; choline/ethanolamine phosphotransferase: 129268194, 129268201.

Phosphatidylethanolamine (PE) biosynthesis, PA => PS => PE (module M00093, partly present)
Step 1: Phosphatidate => CDP-diacylglycerol. CTP + Phosphatidate <=> Diphosphate + CDP-diacylglycerol (R01799, EC 2.7.7.41). Catalysed by phosphatidate cytidylyltransferase: 129282073.
Step 2: CDP-diacylglycerol => Phosphatidylserine. Reaction R01800. No gene is listed for this step.
Step 3: Phosphatidylserine => Phosphatidylethanolamine. Phosphatidylserine <=> Phosphatidylethanolamine + CO2 (R02055, EC 4.1.1.65). Catalysed by phosphatidylserine decarboxylase: 129254922.

Further reactions
  Choline => Acetylcholine. Acetyl-CoA + Choline <=> CoA + Acetylcholine (R01023, EC 2.3.1.6). Catalysed by choline O-acetyltransferase: 129281748.
  Acetylcholine => Choline. Acetylcholine + H2O <=> Choline + Acetate (R01026, EC 3.1.1.7). Catalysed by acetylcholinesterase: 129255794, 129255879, 129256271, 129256319, 129256472, 129256932, 129257209, 129257640, 129257647, 129259482, 129261444, 129261617, 129268952, 129270355, 129275747, 129277483.
  Phosphatidylcholine => Phosphatidate. Phosphatidylcholine + H2O <=> Phosphatidate + Choline (R01310, EC 3.1.4.4). Catalysed by phospholipase D1/2: 129282665, 129283133; phospholipase D3/4: 129254163.
  Phosphatidate => 1,2-Diacyl-sn-glycerol. Phosphatidate + H2O <=> 1,2-Diacyl-sn-glycerol + Orthophosphate (R02239, EC 3.1.3.4). Catalysed by phospholipid phosphatase: 129253540, 129282982; phosphatidate phosphatase LPIN: 129267496; diacylglycerol diphosphate phosphatase / phosphatidate phosphatase: 129272815, 129272816.
  1,2-Diacyl-sn-glycerol => Phosphatidate. ATP + 1,2-Diacyl-sn-glycerol <=> ADP + Phosphatidate (R02240, EC 2.7.1.107). Catalysed by diacylglycerol kinase (ATP): 129254710, 129255552, 129257130, 129279172, 129283226.
  Phosphatidylcholine => 1-Acyl-sn-glycero-3-phosphocholine. Phosphatidylcholine + H2O <=> 1-Acyl-sn-glycero-3-phosphocholine + Fatty acid (R01315, EC 3.1.1.4). Catalysed by secretory phospholipase A2: 129261117, 129269686, 129271096, 129271124, 129271125, 129271349, 129271354, 129271433, 129271439, 129271621, 129271625, 129271626, 129271632, 129271633, 129272069; calcium-independent phospholipase A2: 129269414.
  1-Acyl-sn-glycero-3-phosphocholine => Phosphatidylcholine. Acyl-CoA + 1-Acyl-sn-glycero-3-phosphocholine <=> CoA + Phosphatidylcholine (R01318, EC 2.3.1.23). Catalysed by lysophosphatidylcholine acyltransferase / lyso-PAF acetyltransferase: 129253859, 129253862; lysophospholipid acyltransferase 5: 129276376, 129276416, 129276432.
  1-Acyl-sn-glycero-3-phosphocholine => sn-Glycero-3-phosphocholine. 1-Acyl-sn-glycero-3-phosphocholine + H2O <=> sn-Glycero-3-phosphocholine + Fatty acid (R02746, EC 3.1.1.5). Catalysed by lysophospholipase I: 129280667; lysophospholipase III: 129282518; lysophospholipid hydrolase: 129277803, 129277805.
  sn-Glycero-3-phosphocholine => sn-Glycerol 3-phosphate + Choline. sn-Glycero-3-phosphocholine + H2O <=> Choline + sn-Glycerol 3-phosphate (R01030, EC 3.1.4.2). Catalysed by glycerophosphocholine phosphodiesterase GPCPD1: 129277781; glycerophosphocholine phosphodiesterase: 129278893, 129279187.
  sn-Glycerol 3-phosphate <=> Glycerone phosphate. sn-Glycerol 3-phosphate + NAD+ <=> Glycerone phosphate + NADH + H+ (R00842, EC 1.1.1.8). Catalysed by glycerol-3-phosphate dehydrogenase (NAD+): 129255434.
  Glycerone phosphate => Acylglycerone phosphate. Acyl-CoA + Glycerone phosphate <=> CoA + Acylglycerone phosphate (R01013, EC 2.3.1.42). Catalysed by glyceronephosphate O-acyltransferase: 129264496.
  1-Acyl-sn-glycerol 3-phosphate => Phosphatidate. Phosphatidate + CoA <=> 1-Acyl-sn-glycerol 3-phosphate + Acyl-CoA (R02241, EC 2.3.1.51). Catalysed by lysophosphatidate acyltransferase: 129277181, 129277185, 129277187, 129277450, 129277451, 129277675, 129277922; lysocardiolipin and lysophospholipid acyltransferase: 129261128, 129264365, 129264716; lysophospholipid acyltransferase 1/2: 129255537; lysophosphatidic acid acyltransferase / lysophosphatidylinositol acyltransferase: 129258828, 129258830, 129258862; lysophosphatidiate acyltransferase: 129279875, 129280866.
  sn-Glycerol 3-phosphate <=> Glycerone phosphate. sn-Glycerol 3-phosphate + FAD <=> Glycerone phosphate + FADH2 (R00848, EC 1.1.5.3). Catalysed by glycerol-3-phosphate dehydrogenase: 129260290.
  sn-Glycerol 3-phosphate => 1-Acyl-sn-glycerol 3-phosphate. sn-Glycerol 3-phosphate + Acyl-CoA <=> 1-Acyl-sn-glycerol 3-phosphate + CoA (R00851, EC 2.3.1.15). Catalysed by glycerol-3-phosphate O-acyltransferase 3/4: 129272664, 129272665.
  CDP-glycerol => sn-Glycerol 3-phosphate. CDP-glycerol + H2O <=> CMP + sn-Glycerol 3-phosphate (R00855, EC 3.6.1.16). Catalysed by manganese-dependent ADP-ribose/CDP-alcohol diphosphatase: 129268977.
  Phosphatidylcholine => Phosphatidylserine. Phosphatidylcholine + L-Serine <=> Phosphatidylserine + Choline (R07377). Catalysed by phosphatidylserine synthase 1: 129263180.
  2-Acyl-sn-glycero-3-phosphocholine => sn-Glycero-3-phosphocholine. 2-Acyl-sn-glycero-3-phosphocholine + H2O <=> sn-Glycero-3-phosphocholine + Fatty acid (R02747, EC 3.1.1.5). Catalysed by lysophospholipid hydrolase: 129277803, 129277805.
  Phosphatidylethanolamine => Phosphatidate. Phosphatidylethanolamine + H2O <=> Ethanolamine + Phosphatidate (R02051, EC 3.1.4.4). Catalysed by phospholipase D1/2: 129282665, 129283133; phospholipase D3/4: 129254163.
  Phosphatidylethanolamine => Ethanolamine phosphate + 1,2-Diacyl-sn-glycerol. Phosphatidylethanolamine + H2O <=> 1,2-Diacyl-sn-glycerol + Ethanolamine phosphate (R02052, EC 3.1.4.62). Catalysed by ceramide phosphoethanolamine synthase / phosphatidylethanolamine phospholipase C: 129275669, 129281295, 129282224.
  Ethanolamine phosphate => Acetaldehyde. Ethanolamine phosphate + H2O <=> Acetaldehyde + Ammonia + Orthophosphate (R00748, EC 4.2.3.2). Catalysed by ethanolamine-phosphate phospho-lyase: 129281891.
  Ethanolamine phosphate => N-Methylethanolamine phosphate. S-Adenosyl-L-methionine + Ethanolamine phosphate <=> S-Adenosyl-L-homocysteine + N-Methylethanolamine phosphate (R02037, EC 2.1.1.103). Catalysed by phosphoethanolamine N-methyltransferase: 129268806.
  N-Methylethanolamine phosphate => Phosphodimethylethanolamine. S-Adenosyl-L-methionine + N-Methylethanolamine phosphate <=> S-Adenosyl-L-homocysteine + Phosphodimethylethanolamine (R06868, EC 2.1.1.103). Catalysed by phosphoethanolamine N-methyltransferase: 129268806.
  Phosphodimethylethanolamine => Choline phosphate. S-Adenosyl-L-methionine + Phosphodimethylethanolamine <=> S-Adenosyl-L-homocysteine + Choline phosphate (R06869, EC 2.1.1.103). Catalysed by phosphoethanolamine N-methyltransferase: 129268806.
  Phosphatidylethanolamine => 1-Acyl-sn-glycero-3-phosphoethanolamine. Phosphatidylethanolamine + H2O <=> 1-Acyl-sn-glycero-3-phosphoethanolamine + Fatty acid (R02053, EC 3.1.1.4). Catalysed by secretory phospholipase A2: 129261117, 129269686, 129271096, 129271124, 129271125, 129271349, 129271354, 129271433, 129271439, 129271621, 129271625, 129271626, 129271632, 129271633, 129272069; calcium-independent phospholipase A2: 129269414.
  1-Acyl-sn-glycero-3-phosphoethanolamine => sn-Glycero-3-phosphoethanolamine. 1-Acyl-sn-glycero-3-phosphoethanolamine + H2O <=> Fatty acid + sn-Glycero-3-phosphoethanolamine (R03416, EC 3.1.1.5). Catalysed by lysophospholipase I: 129280667; lysophospholipid hydrolase: 129277803, 129277805.
  sn-Glycero-3-phosphoethanolamine => Ethanolamine + sn-Glycerol 3-phosphate. sn-Glycero-3-phosphoethanolamine + H2O <=> Ethanolamine + sn-Glycerol 3-phosphate (R01470, EC 3.1.4.2). Catalysed by glycerophosphocholine phosphodiesterase GPCPD1: 129277781; glycerophosphocholine phosphodiesterase: 129278893, 129279187.
  1-Acyl-sn-glycero-3-phosphoethanolamine => Phosphatidylethanolamine. Phosphatidylethanolamine + CoA <=> 1-Acyl-sn-glycero-3-phosphoethanolamine + Acyl-CoA (R04480, EC 2.3.1.23). Catalysed by lysophospholipid acyltransferase 5: 129276376, 129276416, 129276432; lysophospholipid acyltransferase 1/2: 129255537.
  2-Acyl-sn-glycero-3-phosphoethanolamine => sn-Glycero-3-phosphoethanolamine. 2-Acyl-sn-glycero-3-phosphoethanolamine + H2O <=> Fatty acid + sn-Glycero-3-phosphoethanolamine (R03417, EC 3.1.1.5). Catalysed by lysophospholipid hydrolase: 129277803, 129277805.
  Phosphatidylethanolamine => Phosphatidylserine. Phosphatidylethanolamine + L-Serine <=> Phosphatidylserine + Ethanolamine (R07376, EC 2.7.8.29). Catalysed by phosphatidylserine synthase 2: 129268282.
  CDP-diacylglycerol => Phosphatidylglycerophosphate. CDP-diacylglycerol + sn-Glycerol 3-phosphate <=> CMP + Phosphatidylglycerophosphate (R01801, EC 2.7.8.5). Catalysed by CDP-diacylglycerol---glycerol-3-phosphate 3-phosphatidyltransferase: 129269513.
  CDP-diacylglycerol + Phosphatidylglycerol => Cardiolipin. Phosphatidylglycerol + CDP-diacylglycerol <=> Cardiolipin + CMP (R02030, EC 2.7.8.41). Catalysed by cardiolipin synthase (CMP-forming): 129264555.
  Monolysocardiolipin => Cardiolipin. Acyl-CoA + Monolysocardiolipin <=> CoA + Cardiolipin (R09037, EC 2.3.1.-). Catalysed by monolysocardiolipin acyltransferase: 129256963; lysocardiolipin and lysophospholipid acyltransferase: 129261128, 129264365, 129264716.
  CDP-diacylglycerol => 1-Phosphatidyl-D-myo-inositol. CDP-diacylglycerol + myo-Inositol <=> CMP + 1-Phosphatidyl-D-myo-inositol (R01802, EC 2.7.8.11). Catalysed by CDP-diacylglycerol--inositol 3-phosphatidyltransferase: 129275261, 129284297.
  1-Acylglycerophosphoinositol => 1-Phosphatidyl-D-myo-inositol. Acyl-CoA + 1-Acylglycerophosphoinositol <=> CoA + 1-Phosphatidyl-D-myo-inositol (R09034, EC 2.3.1.-). Catalysed by lysocardiolipin and lysophospholipid acyltransferase: 129261128, 129264365, 129264716; lysophospholipid acyltransferase 7: 129269123, 129269126; lysophosphatidic acid acyltransferase / lysophosphatidylinositol acyltransferase: 129258828, 129258830, 129258862.
  1-Acyl-sn-glycero-3-phosphoserine => Phosphatidylserine. Acyl-CoA + 1-Acyl-sn-glycero-3-phosphoserine <=> CoA + Phosphatidylserine (R09035, EC 2.3.1.-). Catalysed by lysophospholipid acyltransferase 5: 129276376, 129276416, 129276432; lysophospholipid acyltransferase 1/2: 129255537.
  1-Acyl-sn-glycero-3-phosphoglycerol => Phosphatidylglycerol. Acyl-CoA + 1-Acyl-sn-glycero-3-phosphoglycerol <=> CoA + Phosphatidylglycerol (R09036, EC 2.3.1.-). Catalysed by lysophosphatidylcholine acyltransferase / lyso-PAF acetyltransferase: 129253859, 129253862; lysocardiolipin and lysophospholipid acyltransferase: 129261128, 129264365, 129264716.

Modules complete in this genome
  Phosphatidylcholine (PC) biosynthesis, choline => PC (M00090)
  Phosphatidylcholine (PC) biosynthesis, PE => PC (M00091)
  Phosphatidylethanolamine (PE) biosynthesis, ethanolamine => PE (M00092)
